Organism: Streptomyces jumonjinensis. Proteins placed by automatic annotation (unreviewed entries).

Sub-pathway: carbamoyl phosphate from L-arginine
Step 1 of 2: arginine deiminase (EC 3.5.3.6). Genes: arcA (FF041_07035, A0A646KCD7)
  L-arginine + H2O = L-citrulline + NH4(+) [RHEA:19597]

Pathway: L-arginine degradation via ADI pathway (amino-acid degradation) in Streptomyces jumonjinensis.
